MapMan bin: Cell cycle organisation > cytokinesis > cell-plate formation
Species: Triticum turgidum
Database: MapMan bin assignment (PLAZA 5.0)
Identifier: 13.4.2
Parent bin: Cell cycle organisation > cytokinesis
Child terms with annotated genes: Cell cycle organisation > cytokinesis > cell-plate formation > protein kinase (alpha-AURORA/AUR) (2); Cell cycle organisation > cytokinesis > cell-plate formation > alpha-AURORA kinase activator (TPXL2/3) (2); Cell cycle organisation > cytokinesis > cell-plate formation > SNARE cell-plate vesicle fusion complex (12); Cell cycle organisation > cytokinesis > cell-plate formation > cell-plate-SNARE assembly protein (SEC11/KEULE) (6); Cell cycle organisation > cytokinesis > cell-plate formation > cell plate maturation factor (AIR9) (2); Cell cycle organisation > cytokinesis > cell-plate formation > phragmoplastin (DRP1) (6); Cell cycle organisation > cytokinesis > cell-plate formation > phragmoplastin-interacting factor (PHIP1) (3)

Cell cycle organisation > cytokinesis > cell-plate formation > protein kinase (alpha-AURORA/AUR) (2):
TRITD3Av1G033350, TRITD3Bv1G041260

Cell cycle organisation > cytokinesis > cell-plate formation > alpha-AURORA kinase activator (TPXL2/3) (2):
TRITD4Av1G245210, TRITD7Av1G016990

Cell cycle organisation > cytokinesis > cell-plate formation > SNARE cell-plate vesicle fusion complex (12):
TRITD1Av1G216680, TRITD1Bv1G205580, TRITD4Av1G006780, TRITD4Bv1G022600, TRITD4Bv1G167380, TRITD5Av1G000220, TRITD5Av1G222440, TRITD5Bv1G000760, TRITD5Bv1G115310, TRITD5Bv1G221550, TRITD7Av1G207620, TRITD7Bv1G161460

Cell cycle organisation > cytokinesis > cell-plate formation > cell-plate-SNARE assembly protein (SEC11/KEULE) (6):
TRITD2Av1G013670, TRITD2Bv1G018500, TRITD3Av1G286830, TRITD3Bv1G281720, TRITD6Av1G099570, TRITD6Bv1G107670

Cell cycle organisation > cytokinesis > cell-plate formation > cell plate maturation factor (AIR9) (2):
TRITD2Bv1G121990, TRITD2Av1G137880

Cell cycle organisation > cytokinesis > cell-plate formation > phragmoplastin (DRP1) (6):
TRITD1Av1G137350, TRITD1Av1G213830, TRITD1Bv1G131930, TRITD1Bv1G207890, TRITD4Av1G192420, TRITD4Bv1G014030

Cell cycle organisation > cytokinesis > cell-plate formation > phragmoplastin-interacting factor (PHIP1) (3):
TRITD1Av1G009050 TRITD4Bv1G194420 TRITD5Av1G245470
